# Multi-process regulation > circadian clock system > evening element regulation

Organism: Cardamine hirsuta
Source: MapMan bin assignment (PLAZA 5.0)

Multi-process regulation > circadian clock system > evening element regulation > transcriptional co-activator (LNK) (2):
CARHR278080, CARHR164400

Multi-process regulation > circadian clock system > evening element regulation > clock factor (REVEILLE) (5):
CARHR000850, CARHR084010, CARHR210490, CARHR249030, CARHR265650

Multi-process regulation > circadian clock system > evening element regulation > Evening Complex (EC) (10):
CARHR018050, CARHR065550, CARHR097240, CARHR099560, CARHR103820, CARHR123190, CARHR135020, CARHR155170, CARHR273030, CARHR286480

Identifier: 27.1.6
Parent bin: Multi-process regulation > circadian clock system
Child terms with annotated genes: Multi-process regulation > circadian clock system > evening element regulation > transcriptional co-activator (LNK) (2); Multi-process regulation > circadian clock system > evening element regulation > clock factor (REVEILLE) (5); Multi-process regulation > circadian clock system > evening element regulation > Evening Complex (EC) (10)
